D-Amino acid metabolism - Brevundimonas vancanneytii
KEGG pathway bvy00470
Organism: Brevundimonas vancanneytii (Prokaryotes > Bacteria > Alphaproteobacteria > Brevundimonas)
The steps and any description are KEGG's general ones. This genome's genes are matched to them by orthology.
Class: Metabolism > Metabolism of other amino acids

[Hydroxyproline degradation, trans-4-hydroxy-L-proline => 2-oxoglutarate (module M00948, partly present)]
Step 1: Hydroxyproline <=> cis-4-Hydroxy-D-proline (R03296, EC 5.1.1.8). Catalysed by 4-hydroxyproline epimerase: NCTC9239_01934.
Step 2: cis-4-Hydroxy-D-proline => 1-Pyrroline-4-hydroxy-2-carboxylate. Reaction R11428. No gene is listed for this step.
Step 3: 1-Pyrroline-4-hydroxy-2-carboxylate => 2,5-Dioxopentanoate. 1-Pyrroline-4-hydroxy-2-carboxylate + H2O <=> 2,5-Dioxopentanoate + Ammonia (R02280, EC 3.5.4.22). Catalysed by 1-pyrroline-4-hydroxy-2-carboxylate deaminase: dapA (NCTC9239_01935).
Step 4: 2,5-Dioxopentanoate => 2-Oxoglutarate. Reaction R00264. No gene is listed for this step.

[Further reactions]
  D-Ornithine <=> 5-Amino-2-oxopentanoic acid. D-Ornithine + 2-Oxo acid <=> 5-Amino-2-oxopentanoic acid + D-Amino acid (R02459, EC 2.6.1.21). Catalysed by D-alanine transaminase: dat (NCTC9239_01627).
  D-Arginine <=> 5-Guanidino-2-oxopentanoate. D-Arginine + 2-Oxo acid <=> 5-Guanidino-2-oxopentanoate + D-Amino acid (R02924, EC 2.6.1.21). Catalysed by D-alanine transaminase: dat.
  L-Alanine <=> D-Alanine (R00401, EC 5.1.1.1). Catalysed by alanine racemase: alr1 (NCTC9239_00303), dadX (NCTC9239_01122).
  D-Alanine <=> Pyruvate. D-Alanine + 2-Oxoglutarate <=> Pyruvate + D-Glutamate (R01148, EC 2.6.1.21). Catalysed by D-alanine transaminase: dat.
  D-Alanine => D-Alanyl-D-alanine. ATP + 2 D-Alanine <=> ADP + Orthophosphate + D-Alanyl-D-alanine (R01150, EC 6.3.2.4). Catalysed by D-alanine-D-alanine ligase: ddl (NCTC9239_02425).
  D-Alanine <=> Pyruvate. D-Amino acid + Pyruvate <=> 2-Oxo acid + D-Alanine (R01344, EC 2.6.1.21). Catalysed by D-alanine transaminase: dat.
  L-Aspartate <=> D-Aspartate (R00491, EC 5.1.1.13). Catalysed by aspartate racemase: NCTC9239_02733.
  D-Glutamine => D-Glutamate. D-Glutamine + H2O <=> D-Glutamate + Ammonia (R01579, EC 3.5.1.2). Catalysed by phosphoribosylformylglycinamidine synthase subunit PurQ / glutaminase: purQ (NCTC9239_00777).
  D-Glutamate => UDP-N-acetylmuramoyl-L-alanyl-D-glutamate. ATP + UDP-N-acetylmuramoyl-L-alanine + D-Glutamate <=> ADP + Orthophosphate + UDP-N-acetylmuramoyl-L-alanyl-D-glutamate (R02783, EC 6.3.2.9). Catalysed by UDP-N-acetylmuramoylalanine--D-glutamate ligase: murD (NCTC9239_00713).
  D-Phenylalanine => Phenylpyruvate. D-Phenylalanine + H2O + Quinone <=> Phenylpyruvate + Ammonia + Hydroquinone (R01374, EC 1.4.5.1). Catalysed by D-amino-acid dehydrogenase: soxB (NCTC9239_00506).
  D-Phenylalanine <=> Phenylpyruvate. D-Phenylalanine + 2-Oxoglutarate <=> Phenylpyruvate + D-Glutamate (R01582, EC 2.6.1.21). Catalysed by D-alanine transaminase: dat.
  LL-2,6-Diaminoheptanedioate <=> meso-2,6-Diaminoheptanedioate (R02735, EC 5.1.1.7). Catalysed by diaminopimelate epimerase: dapF (NCTC9239_03343).
  meso-2,6-Diaminoheptanedioate => L-Lysine. meso-2,6-Diaminoheptanedioate <=> L-Lysine + CO2 (R00451, EC 4.1.1.20). Catalysed by diaminopimelate decarboxylase: lysA (NCTC9239_00250).
  D-Lysine => 6-Amino-2-oxohexanoate. D-Lysine + 2-Oxo acid <=> 6-Amino-2-oxohexanoate + D-Amino acid (R02851, EC 2.6.1.21). Catalysed by D-alanine transaminase: dat.
